Organism: Paraburkholderia steynii. Proteins placed by automatic annotation (unreviewed entries).

Sub-pathway: phosphatidylethanolamine from CDP-diacylglycerol
Step 2 of 2: phosphatidylserine decarboxylase (EC 4.1.1.65). Genes: psd (SAMN04487926_14312, A0A7Z7BIL1)
  a 1,2-diacyl-sn-glycero-3-phospho-L-serine + H(+) = a 1,2-diacyl-sn-glycero-3-phosphoethanolamine + CO2 [RHEA:20828]

Pathway: phosphatidylethanolamine biosynthesis (phospholipid metabolism) in Paraburkholderia steynii.
